UMP biosynthesis via de novo pathway in Phenylobacterium soli

Class: Pyrimidine metabolism. Proteins placed by automatic annotation (unreviewed entries).

Sub-pathway: (S)-dihydroorotate from bicarbonate
Step 1 of 3: carbamoyl-phosphate synthase (glutamine-hydrolyzing) (EC 6.3.5.5); glutaminase (EC 3.5.1.2). Genes: carA (DJ017_17535, A0A328AFQ7)
  hydrogencarbonate + L-glutamine + 2 ATP + H2O = carbamoyl phosphate + L-glutamate + 2 ADP + phosphate + 2 H(+) [RHEA:18633]
  L-glutamine + H2O = L-glutamate + NH4(+) [RHEA:15889]
Step 1 of 3: carbamoyl-phosphate synthase (glutamine-hydrolyzing) (EC 6.3.5.5); carbamoyl-phosphate synthase (ammonia) (EC 6.3.4.16). Genes: carB (DJ017_17560, A0A328AA93)
  hydrogencarbonate + L-glutamine + 2 ATP + H2O = carbamoyl phosphate + L-glutamate + 2 ADP + phosphate + 2 H(+) [RHEA:18633]
  hydrogencarbonate + NH4(+) + 2 ATP = carbamoyl phosphate + 2 ADP + phosphate + 2 H(+) [RHEA:18029]
Step 2 of 3: aspartate carbamoyltransferase (EC 2.1.3.2). Genes: pyrB (DJ017_14050, A0A328AP57)
  carbamoyl phosphate + L-aspartate = N-carbamoyl-L-aspartate + phosphate + H(+) [RHEA:20013]

Sub-pathway: orotate from (S)-dihydroorotate (quinone route)
Step 1 of 1: dihydroorotate dehydrogenase (quinone) (EC 1.3.5.2). Genes: DJ017_00045 (A0A328ADW8)
  (S)-dihydroorotate + a quinone = orotate + a quinol [RHEA:30187]

Sub-pathway: UMP from orotate
Step 1 of 2: orotate phosphoribosyltransferase (EC 2.4.2.10). Genes: pyrE (DJ017_13830, A0A328AN66)
  orotidine 5'-phosphate + diphosphate = orotate + 5-phospho-alpha-D-ribose 1-diphosphate [RHEA:10380]
Step 2 of 2: orotidine-5'-phosphate decarboxylase (EC 4.1.1.23). Genes: pyrF (DJ017_03010, A0A328AL27)
  orotidine 5'-phosphate + H(+) = UMP + CO2 [RHEA:11596]
